One subsystem of HOMOLOGY (hanpo-GEM), a genome-scale metabolic model of Ogataea polymorpha: 34 reactions and 32 genes.

1. alanyl-tRNA synthetase, EC 6.1.1.7
   ATP + L-alanine + tRNA(Ala) => Ala-tRNA(Ala) + AMP + diphosphate  (cytoplasm)
   Genes: Hanpo2_15056
   Note: Included by getModelFromHomology

2. amidase, EC 6.3.5.7
   4-guanidinobutanamide + H2O => 4-guanidinobutanoic acid + ammonium  (cytoplasm)
   Genes: Hanpo2_15123
   Note: Included by getModelFromHomology

3. arginyl-tRNA synthetase, EC 6.1.1.19
   ATP + L-arginine + tRNA(Arg) => AMP + Arg-tRNA(Arg) + diphosphate  (cytoplasm)
   Genes: Hanpo2_17452
   Note: Included by getModelFromHomology

4. arginyl-tRNA synthetase, EC 6.1.1.19
   ATP + L-arginine + tRNA(Arg) => AMP + Arg-tRNA(Arg) + diphosphate  (mitochondrion)
   Genes: Hanpo2_17452
   Note: Included by getModelFromHomology

5. Asparaginyl-tRNA synthetase, EC 6.1.1.22
   ATP + L-asparagine + tRNA(Asn) => AMP + Asn-tRNA(Asn) + diphosphate  (cytoplasm)
   Genes: Hanpo2_83037
   Note: Included by getModelFromHomology

6. asparaginyl-tRNA synthetase, miotchondrial, EC 6.1.1.22
   ATP + L-asparagine + tRNA(Asn) => AMP + Asn-tRNA(Asn) + diphosphate  (mitochondrion)
   Genes: Hanpo2_9261
   Note: Included by getModelFromHomology

7. Aspartyl-tRNA synthetase, EC 6.1.1.12
   ATP + L-aspartate + tRNA(Asp) => AMP + Asp-tRNA(Asp) + diphosphate  (cytoplasm)
   Genes: Hanpo2_103693
   Note: Included by getModelFromHomology

8. Aspartyl-tRNA synthetase, EC 6.1.1.12
   ATP + L-aspartate + tRNA(Asp) => AMP + Asp-tRNA(Asp) + diphosphate  (mitochondrion)
   Genes: Hanpo2_77218
   Note: Included by getModelFromHomology

9. cysteinyl-tRNA synthetase, EC 6.1.1.16
   ATP + L-cysteine + tRNA(Cys) => AMP + Cys-tRNA(Cys) + diphosphate  (cytoplasm)
   Genes: Hanpo2_84499
   Note: Included by getModelFromHomology

10. glutaminyl-tRNA synthetase, EC 6.1.1.18
   ATP + L-glutamine + tRNA(Gln) => AMP + diphosphate + Gln-tRNA(Gln)  (cytoplasm)
   Genes: Hanpo2_83178
   Note: Included by getModelFromHomology

11. glutamyl-tRNA synthetase, EC 6.1.1.17
   ATP + L-glutamate + tRNA(Glu) => AMP + diphosphate + Glu-tRNA(Glu)  (cytoplasm)
   Genes: Hanpo2_89468
   Note: Included by getModelFromHomology

12. glutamyl-tRNA synthetase, EC 6.1.1.17
   ATP + L-glutamate + tRNA(Glu) => AMP + diphosphate + Glu-tRNA(Glu)  (mitochondrion)
   Genes: Hanpo2_15545
   Note: Included by getModelFromHomology

13. glycyl-tRNA synthetase, EC 6.1.1.14
   ATP + L-glycine + tRNA(Gly) => AMP + diphosphate + Gly-tRNA(Gly)  (cytoplasm)
   Genes: Hanpo2_97061 or Hanpo2_97061
   Note: Included by getModelFromHomology

14. histidyl-tRNA synthetase, EC 6.1.1.21
   ATP + L-histidine + tRNA(His) => AMP + diphosphate + His-tRNA(His)  (cytoplasm)
   Genes: Hanpo2_76562
   Note: Included by getModelFromHomology

15. histidyl-tRNA synthetase, EC 6.1.1.21
   ATP + L-histidine + tRNA(His) => AMP + diphosphate + His-tRNA(His)  (mitochondrion)
   Genes: Hanpo2_76562
   Note: Included by getModelFromHomology

16. isoleucyl-tRNA synthetase, EC 6.1.1.5
   ATP + L-isoleucine + tRNA(Ile) => AMP + diphosphate + Ile-tRNA(Ile)  (cytoplasm)
   Genes: Hanpo2_77713
   Note: Included by getModelFromHomology

17. leucyl-tRNA synthetase, EC 6.1.1.4
   ATP + L-leucine + tRNA(Leu) => AMP + diphosphate + Leu-tRNA(Leu)  (cytoplasm)
   Genes: Hanpo2_92907
   Note: Included by getModelFromHomology

18. leucyl-tRNA synthetase, EC 6.1.1.4
   ATP + L-leucine + tRNA(Leu) => AMP + diphosphate + Leu-tRNA(Leu)  (mitochondrion)
   Genes: Hanpo2_16856
   Note: Included by getModelFromHomology

19. lysyl-tRNA synthetase, EC 6.1.1.6
   ATP + L-lysine + tRNA(Lys) => AMP + diphosphate + Lys-tRNA(Lys)  (cytoplasm)
   Genes: Hanpo2_17228
   Note: Included by getModelFromHomology

20. methionyl-tRNA synthetase, EC 6.1.1.10
   ATP + L-methionine + tRNA(Met) => AMP + diphosphate + Met-tRNA(Met)  (cytoplasm)
   Genes: Hanpo2_84152
   Note: Included by getModelFromHomology

21. methionyl-tRNA synthetase, EC 6.1.1.10
   ATP + L-methionine + tRNA(Met) => AMP + diphosphate + Met-tRNA(Met)  (mitochondrion)
   Genes: Hanpo2_100743
   Note: Included by getModelFromHomology

22. phenylalanyl-tRNA synthetase, EC 6.1.1.20
   ATP + L-phenylalanine + tRNA(Phe) => AMP + diphosphate + Phe-tRNA(Phe)  (cytoplasm)
   Genes: Hanpo2_17557 and Hanpo2_78243
   Note: Included by getModelFromHomology

23. phenylalanyl-tRNA synthetase, EC 6.1.1.20
   ATP + L-phenylalanine + tRNA(Phe) => AMP + diphosphate + Phe-tRNA(Phe)  (mitochondrion)
   Genes: Hanpo2_83433
   Note: Included by getModelFromHomology

24. prolyl-tRNA synthetase, EC 6.1.1.15
   ATP + L-proline + tRNA(Pro) => AMP + diphosphate + H+ + Pro-tRNA(Pro)  (cytoplasm)
   Genes: Hanpo2_101483
   Note: Included by getModelFromHomology

25. seryl-tRNA synthetase, EC 6.1.1.11
   ATP + L-serine + tRNA(Ser) => AMP + diphosphate + Ser-tRNA(Ser)  (cytoplasm)
   Genes: Hanpo2_16933 or Hanpo2_89277
   Note: Included by getModelFromHomology

26. threonyl-tRNA synthetase, EC 6.1.1.3
   ATP + L-threonine + tRNA(Thr) => AMP + diphosphate + Thr-tRNA(Thr)  (cytoplasm)
   Genes: Hanpo2_16768 or Hanpo2_88455
   Note: Included by getModelFromHomology

27. threonyl-tRNA synthetase, EC 6.1.1.3
   ATP + L-threonine + tRNA(Thr) => AMP + diphosphate + Thr-tRNA(Thr)  (mitochondrion)
   Genes: Hanpo2_16768 or Hanpo2_88455
   Note: Included by getModelFromHomology

28. tryptophanyl-tRNA synthetase, EC 6.1.1.2
   ATP + L-tryptophan + tRNA(Trp) => AMP + diphosphate + Trp-tRNA(Trp)  (cytoplasm)
   Genes: Hanpo2_94663
   Note: Included by getModelFromHomology

29. tryptophanyl-tRNA synthetase, EC 6.1.1.2
   ATP + L-tryptophan + tRNA(Trp) => AMP + diphosphate + Trp-tRNA(Trp)  (mitochondrion)
   Genes: Hanpo2_99128
   Note: Included by getModelFromHomology

30. tyrosyl-tRNA synthetase, EC 6.1.1.1
   ATP + L-tyrosine + tRNA(Tyr) => AMP + diphosphate + Tyr-tRNA(Tyr)  (cytoplasm)
   Genes: Hanpo2_76106
   Note: Included by getModelFromHomology

31. tyrosyl-tRNA synthetase, EC 6.1.1.1
   ATP + L-tyrosine + tRNA(Tyr) => AMP + diphosphate + Tyr-tRNA(Tyr)  (mitochondrion)
   Genes: Hanpo2_17116
   Note: Included by getModelFromHomology

32. valyl-tRNA synthetase, EC 6.1.1.9
   ATP + L-valine + tRNA(Val) => AMP + diphosphate + Val-tRNA(Val)  (cytoplasm)
   Genes: Hanpo2_15741
   Note: Included by getModelFromHomology

33. valyl-tRNA synthetase, EC 6.1.1.9
   ATP + L-valine + tRNA(Val) => AMP + diphosphate + Val-tRNA(Val)  (mitochondrion)
   Genes: Hanpo2_15741
   Note: Included by getModelFromHomology

34. lysyl-tRNA synthetase, EC 6.1.1.6
   ATP + L-lysine + tRNA(Lys) => AMP + diphosphate + Lys-tRNA(Lys)  (mitochondrion)
   Note: Included by getModelFromHomology Closed in the default model.

Subsystem: Aminoacyl-tRNA biosynthesis